Organism: Salix purpurea
Source: PlantRegMap
Method: promoter scan with the factor's binding motif, no further support

Genes with the motif in their promoter (353):
SapurV1A.0001s0280, SapurV1A.0001s1280, SapurV1A.0001s1440, SapurV1A.0001s2130, SapurV1A.0002s1240, SapurV1A.0004s0730, SapurV1A.0004s1080, SapurV1A.0005s1320, SapurV1A.0005s1330, SapurV1A.0006s0780, SapurV1A.0008s0580, SapurV1A.0008s0740, SapurV1A.0008s0820, SapurV1A.0010s0770, SapurV1A.0011s0040, SapurV1A.0013s0150, SapurV1A.0014s0220, SapurV1A.0014s0260, SapurV1A.0014s0320, SapurV1A.0016s0600, SapurV1A.0016s0730, SapurV1A.0018s0660, SapurV1A.0020s0050, SapurV1A.0020s0350, SapurV1A.0022s0330,
SapurV1A.0024s0860, SapurV1A.0024s0880, SapurV1A.0025s0710, SapurV1A.0026s0150, SapurV1A.0028s0070, SapurV1A.0029s0100, SapurV1A.0029s0740, SapurV1A.0030s0030, SapurV1A.0033s0310, SapurV1A.0033s0730, SapurV1A.0037s0280, SapurV1A.0039s0420, SapurV1A.0045s0480, SapurV1A.0048s0810, SapurV1A.0051s0100, SapurV1A.0051s0240, SapurV1A.0052s0030, SapurV1A.0053s0770, SapurV1A.0054s0540, SapurV1A.0056s0680, SapurV1A.0059s0460, SapurV1A.0061s0160, SapurV1A.0063s0270, SapurV1A.0063s0280, SapurV1A.0064s0210,
SapurV1A.0068s0060, SapurV1A.0070s0680, SapurV1A.0083s0510, SapurV1A.0084s0100, SapurV1A.0086s0680, SapurV1A.0090s0650, SapurV1A.0094s0290, SapurV1A.0095s0320, SapurV1A.0097s0180, SapurV1A.0102s0080, SapurV1A.0102s0090, SapurV1A.0102s0170, SapurV1A.0102s0310, SapurV1A.0104s0050, SapurV1A.0106s0360, SapurV1A.0106s0370, SapurV1A.0107s0250, SapurV1A.0113s0260, SapurV1A.0123s0370, SapurV1A.0129s0330, SapurV1A.0129s0410, SapurV1A.0131s0030, SapurV1A.0135s0220, SapurV1A.0137s0130, SapurV1A.0138s0160,
SapurV1A.0142s0080, SapurV1A.0146s0120, SapurV1A.0149s0160, SapurV1A.0151s0110, SapurV1A.0158s0300, SapurV1A.0159s0420, SapurV1A.0160s0150, SapurV1A.0161s0040, SapurV1A.0161s0220, SapurV1A.0161s0260, SapurV1A.0164s0350, SapurV1A.0164s0520, SapurV1A.0167s0310, SapurV1A.0167s0410, SapurV1A.0168s0040, SapurV1A.0170s0120, SapurV1A.0172s0360, SapurV1A.0173s0350, SapurV1A.0177s0030, SapurV1A.0180s0090, SapurV1A.0183s0010, SapurV1A.0183s0080, SapurV1A.0184s0240, SapurV1A.0187s0380, SapurV1A.0189s0270,
SapurV1A.0195s0050, SapurV1A.0196s0230, SapurV1A.0201s0080, SapurV1A.0206s0140, SapurV1A.0207s0060, SapurV1A.0216s0040, SapurV1A.0224s0060, SapurV1A.0227s0200, SapurV1A.0232s0110, SapurV1A.0236s0240, SapurV1A.0236s0350, SapurV1A.0249s0230, SapurV1A.0252s0040, SapurV1A.0255s0250, SapurV1A.0258s0090, SapurV1A.0261s0290, SapurV1A.0263s0270, SapurV1A.0266s0170, SapurV1A.0271s0150, SapurV1A.0272s0040, SapurV1A.0273s0030, SapurV1A.0274s0100, SapurV1A.0275s0100, SapurV1A.0276s0080, SapurV1A.0276s0180,
SapurV1A.0277s0040, SapurV1A.0277s0230, SapurV1A.0279s0350, SapurV1A.0280s0210, SapurV1A.0294s0380, SapurV1A.0294s0390, SapurV1A.0302s0220, SapurV1A.0303s0050, SapurV1A.0305s0190, SapurV1A.0308s0280, SapurV1A.0310s0060, SapurV1A.0315s0090, SapurV1A.0319s0110, SapurV1A.0319s0120, SapurV1A.0321s0070, SapurV1A.0327s0010, SapurV1A.0329s0080, SapurV1A.0331s0200, SapurV1A.0331s0210, SapurV1A.0332s0140, SapurV1A.0333s0060, SapurV1A.0335s0120, SapurV1A.0338s0020, SapurV1A.0338s0090, SapurV1A.0345s0110,
SapurV1A.0350s0140, SapurV1A.0352s0220, SapurV1A.0361s0060, SapurV1A.0368s0200, SapurV1A.0371s0050, SapurV1A.0374s0330, SapurV1A.0376s0040, SapurV1A.0379s0410, SapurV1A.0381s0080, SapurV1A.0382s0040, SapurV1A.0382s0250, SapurV1A.0385s0080, SapurV1A.0385s0110, SapurV1A.0389s0160, SapurV1A.0393s0080, SapurV1A.0398s0080, SapurV1A.0407s0090, SapurV1A.0412s0100, SapurV1A.0413s0010, SapurV1A.0418s0230, SapurV1A.0424s0130, SapurV1A.0426s0040, SapurV1A.0426s0080, SapurV1A.0431s0110, SapurV1A.0446s0160,
SapurV1A.0447s0030, SapurV1A.0447s0100, SapurV1A.0449s0100, SapurV1A.0451s0020, SapurV1A.0453s0020, SapurV1A.0460s0060, SapurV1A.0462s0070, SapurV1A.0463s0220, SapurV1A.0463s0260, SapurV1A.0466s0160, SapurV1A.0470s0170, SapurV1A.0486s0210, SapurV1A.0488s0090, SapurV1A.0489s0200, SapurV1A.0492s0040, SapurV1A.0500s0080, SapurV1A.0508s0210, SapurV1A.0508s0220, SapurV1A.0512s0100, SapurV1A.0521s0150, SapurV1A.0523s0050, SapurV1A.0527s0240, SapurV1A.0532s0170, SapurV1A.0534s0130, SapurV1A.0534s0200,
SapurV1A.0535s0020, SapurV1A.0546s0010, SapurV1A.0559s0140, SapurV1A.0559s0370, SapurV1A.0576s0050, SapurV1A.0589s0170, SapurV1A.0592s0140, SapurV1A.0596s0190, SapurV1A.0596s0200, SapurV1A.0601s0220, SapurV1A.0610s0120, SapurV1A.0637s0120, SapurV1A.0645s0030, SapurV1A.0650s0090, SapurV1A.0656s0130, SapurV1A.0673s0030, SapurV1A.0684s0010, SapurV1A.0685s0030, SapurV1A.0688s0020, SapurV1A.0690s0180, SapurV1A.0690s0210, SapurV1A.0700s0070, SapurV1A.0729s0180, SapurV1A.0730s0030, SapurV1A.0735s0170,
SapurV1A.0735s0180, SapurV1A.0739s0160, SapurV1A.0766s0180, SapurV1A.0779s0100, SapurV1A.0788s0160, SapurV1A.0791s0040, SapurV1A.0792s0010, SapurV1A.0794s0130, SapurV1A.0796s0130, SapurV1A.0810s0130, SapurV1A.0815s0070, SapurV1A.0823s0160, SapurV1A.0825s0060, SapurV1A.0832s0180, SapurV1A.0841s0080, SapurV1A.0846s0210, SapurV1A.0850s0090, SapurV1A.0850s0120, SapurV1A.0855s0070, SapurV1A.0890s0050, SapurV1A.0903s0030, SapurV1A.0912s0030, SapurV1A.0913s0080, SapurV1A.0915s0040, SapurV1A.0916s0030,
SapurV1A.0916s0040, SapurV1A.0920s0070, SapurV1A.0921s0100, SapurV1A.0926s0050, SapurV1A.0939s0050, SapurV1A.0945s0090, SapurV1A.0946s0070, SapurV1A.1017s0080, SapurV1A.1018s0020, SapurV1A.1034s0040, SapurV1A.1041s0060, SapurV1A.1055s0150, SapurV1A.1064s0110, SapurV1A.1070s0180, SapurV1A.1071s0100, SapurV1A.1073s0010, SapurV1A.1100s0130, SapurV1A.1119s0050, SapurV1A.1133s0050, SapurV1A.1147s0040, SapurV1A.1148s0100, SapurV1A.1170s0040, SapurV1A.1176s0060, SapurV1A.1191s0040, SapurV1A.1196s0070,
SapurV1A.1205s0060, SapurV1A.1225s0040, SapurV1A.1239s0060, SapurV1A.1304s0060, SapurV1A.1313s0030, SapurV1A.1322s0010, SapurV1A.1334s0060, SapurV1A.1354s0030, SapurV1A.1355s0030, SapurV1A.1356s0120, SapurV1A.1370s0110, SapurV1A.1372s0020, SapurV1A.1378s0040, SapurV1A.1406s0060, SapurV1A.1425s0030, SapurV1A.1438s0020, SapurV1A.1438s0110, SapurV1A.1475s0040, SapurV1A.1480s0110, SapurV1A.1481s0030, SapurV1A.1499s0020, SapurV1A.1580s0030, SapurV1A.1589s0020, SapurV1A.1640s0070, SapurV1A.1640s0080,
SapurV1A.1651s0060, SapurV1A.1729s0040, SapurV1A.1804s0040, SapurV1A.1817s0030, SapurV1A.1820s0050, SapurV1A.1824s0020, SapurV1A.1921s0030, SapurV1A.1931s0060, SapurV1A.1964s0010, SapurV1A.2010s0010, SapurV1A.2034s0020, SapurV1A.2057s0010, SapurV1A.2118s0010, SapurV1A.2190s0020, SapurV1A.2278s0010, SapurV1A.2282s0020, SapurV1A.2306s0020, SapurV1A.2346s0010, SapurV1A.2416s0010, SapurV1A.2421s0010, SapurV1A.2421s0030, SapurV1A.2421s0050, SapurV1A.2421s0060, SapurV1A.2426s0030, SapurV1A.2470s0010,
SapurV1A.2497s0030, SapurV1A.2551s0020, SapurV1A.2612s0020, SapurV1A.2634s0010, SapurV1A.2740s0030, SapurV1A.2767s0010, SapurV1A.2815s0010, SapurV1A.2851s0020, SapurV1A.2876s0010, SapurV1A.2941s0020, SapurV1A.3101s0010, SapurV1A.3144s0020, SapurV1A.3157s0010, SapurV1A.3197s0020, SapurV1A.3215s0030, SapurV1A.3372s0020, SapurV1A.3501s0010, SapurV1A.3761s0010, SapurV1A.4216s0020, SapurV1A.4440s0010, SapurV1A.4444s0010, SapurV1A.4611s0010, SapurV1A.5426s0020, SapurV1A.5699s0010, SapurV1A.5927s0010,
SapurV1A.5931s0010, SapurV1A.6879s0010, SapurV1A.6880s0010

Regulon: SapurV1A.0907s0070 targets
